L-serine biosynthesis in Pseudomonas arsenicoxydans

Class: Amino-acid biosynthesis. Proteins placed by automatic annotation (unreviewed entries).

Sub-pathway: L-serine from 3-phospho-D-glycerate
Step 1 of 3: phosphoglycerate dehydrogenase (EC 1.1.1.95); 2-oxoglutarate reductase (EC 1.1.1.399). Genes: CUN61_06645 (A0A4P6FXI2)
  (2R)-3-phosphoglycerate + NAD(+) = 3-phosphooxypyruvate + NADH + H(+) [RHEA:12641]
  (R)-2-hydroxyglutarate + NAD(+) = 2-oxoglutarate + NADH + H(+) [RHEA:49612]
Step 2 of 3: phosphoserine transaminase (EC 2.6.1.52). Genes: serC (CUN61_27350, A0A4P6G753)
  O-phospho-L-serine + 2-oxoglutarate = 3-phosphooxypyruvate + L-glutamate [RHEA:14329]
  4-(phosphooxy)-L-threonine + 2-oxoglutarate = (R)-3-hydroxy-2-oxo-4-phosphooxybutanoate + L-glutamate [RHEA:16573]
Step 3 of 3: phosphoserine phosphatase (EC 3.1.3.3). Genes: serB (CUN61_02255, A0A4V0YJ94)
  O-phospho-L-serine + H2O = L-serine + phosphate [RHEA:21208]
  O-phospho-D-serine + H2O = D-serine + phosphate [RHEA:24873]
